Organism: Enterocloster clostridioformis. Proteins placed by automatic annotation (unreviewed entries).

Sub-pathway: S-adenosyl-L-methionine from L-methionine
Step 1 of 1: methionine adenosyltransferase (EC 2.5.1.6). Genes: metK_1 (NCTC11224_00378, A0A174SL71), metK_2 (NCTC11224_05473, A0A2X2UJ90)
  L-methionine + ATP + H2O = S-adenosyl-L-methionine + phosphate + diphosphate [RHEA:21080]

Not placed at a step:
Other members. Genes: metK_3 (NCTC11224_05676, A0A2X2UJ93)

Pathway: S-adenosyl-L-methionine biosynthesis (amino-acid biosynthesis) in Enterocloster clostridioformis.
